A KEGG organism pathway
Organism: Crotalus tigris (Tiger rattlesnake) (Eukaryotes > Animals > Reptiles > Squamata)
The steps and any description are KEGG's general ones. This genome's genes are matched to them by orthology.

[Interactions and regulation (reference wiring, genes placed by orthology)]
* TNF activates 120318665 [TNFRSF1A].
* 120318665 [TNFRSF1A] activates TRADD.
* TRADD activates TRAF2.
* TRAF2 indirectly activates MTOR, MAPK9/MAPK8/120307740 [JNK] and CHUK/IKBKB/IKBKG.
* MTOR inhibits IRS1 group (IRS1, IRS2, IRS4, 120299722 [IRS1]).
* CHUK/IKBKB/IKBKG phosphorylates NFKBIB/NFKBIA/NFKBIE.
* CHUK/IKBKB/IKBKG inhibits IRS1 group by phosphorylation.
* MAPK9/MAPK8/120307740 [JNK] inhibits IRS1 group by phosphorylation.
* NFKB1/RELA dissociates from NFKBIB/NFKBIA/NFKBIE.
* NFKB1/RELA induces expression of SOCS3/120304485 [SOCS3].
* SOCS3/120304485 [SOCS3] inhibits IRS1 group, LEPR and JAK2.
* LEPR activates JAK2.
* LEPR indirectly activates PPARA and STK11.
* JAK2 activates STAT3 and PTPN11/120319137 [PTPN11] by phosphorylation.
* STAT3 induces expression of SOCS3/120304485 [SOCS3], POMC and CPT1A/CPT1C/CPT1B.
* STAT3 represses expression of PPARGC1A, AGRP and NPY.
* CPT1A/CPT1C/CPT1B is linked to ACSL6 group (ACSL6, ACSL1, ACSL3, ACSL4, ACSL5, ACSBG1, 120313393 [ACSBG]) via Acyl-CoA.
* ACSL6 group is linked to Fatty acid (relation type not given).
* PPARA induces expression of CPT1A/CPT1C/CPT1B.
* PPARA is linked to Long-chain fatty acid (relation type not given).
* STK11 activates PRKAA2 group (PRKAA2, PRKAA1, PRKAB2, PRKAB1, PRKAG1, PRKAG2, PRKAG3) by phosphorylation.
* PRKAA2 group indirectly activates SLC2A4/SLC2A1.
* PRKAA2 group indirectly inhibits PCK2/PCK1 and G6PC1 group (G6PC1, G6PC3, 120301022 [G6PC], 120301023 [G6PC]).
* PRKAA2 group inhibits ACACB by phosphorylation.
* ACACB is linked to CPT1A/CPT1C/CPT1B via Malonyl-CoA.
* PRKCQ activates CHUK/IKBKB/IKBKG and MAPK9/MAPK8/120307740 [JNK].
* PRKCQ is linked to Diacylglycerol (relation type not given).
* AKT1/AKT2/AKT3 is linked to N-Acylsphingosine (relation type not given).
* 120299801 [CD36]/120299802 [CD36]/120319129 [CD36] is linked to Fatty acid (relation type not given).
* LEP activates LEPR.
* ADIPOQ activates ADIPOR2/120297605 [ADIPOR]/120319701 [ADIPOR].
* ADIPOR2/120297605 [ADIPOR]/120319701 [ADIPOR] indirectly activates PPARA.
* ADIPOR2/120297605 [ADIPOR]/120319701 [ADIPOR] binds APPL1.
* Calcium cation activates CAMKK2.
* CAMKK2 activates PRKAA2 group by phosphorylation.
* RXRA/RXRB/120299315 [RXRG] is linked to 9-cis-Retinoic acid (relation type not given).

[Genes]
* G6PC1 (120297998): glucose-6-phosphatase [K01084; EC 3.1.3.9]
* 120301022: glucose-6-phosphatase-like [K01084; EC 3.1.3.9]
* 120301023: glucose-6-phosphatase-like [K01084; EC 3.1.3.9]
* G6PC3 (120313693): glucose-6-phosphatase 3 isoform X1 [K01084; EC 3.1.3.9]
* PCK2 (120305783): phosphoenolpyruvate carboxykinase [GTP], mitochondrial [K01596; EC 4.1.1.32]
* PCK1 (120307935): phosphoenolpyruvate carboxykinase, cytosolic [GTP] [K01596; EC 4.1.1.32]
* ACSL6 (120299774): long-chain-fatty-acid--CoA ligase 6 isoform X1 [K01897; EC 6.2.1.3]
* ACSL1 (120302398): long-chain-fatty-acid--CoA ligase 1 isoform X1 [K01897; EC 6.2.1.3]
* ACSL3 (120303061): long-chain-fatty-acid--CoA ligase 3 [K01897; EC 6.2.1.3]
* ACSL4 (120310370): long-chain-fatty-acid--CoA ligase 4 isoform X1 [K01897; EC 6.2.1.3]
* ACSL5 (120312240): long-chain-fatty-acid--CoA ligase 5 [K01897; EC 6.2.1.3]
* ACACB (120316750): acetyl-CoA carboxylase 2 isoform X1 [K01946; EC 6.4.1.2, 6.3.4.14, 2.1.3.15]
* NFKB1 (120311338): nuclear factor NF-kappa-B p105 subunit isoform X1 [K02580]
* NFKBIB (120299853): NF-kappa-B inhibitor beta [K02581]
* TNF (120313450): tumor necrosis factor [K03156]
* 120318665: tumor necrosis factor receptor superfamily member 1A-like [K03158]
* TRADD (120312705): tumor necrosis factor receptor type 1-associated DEATH domain protein [K03171]
* TRAF2 (120308629): TNF receptor-associated factor 2 [K03173; EC 2.3.2.27]
* 120307740: mitogen-activated protein kinase 10 isoform X1 [K04440; EC 2.7.11.24]
* MAPK9 (120317739): mitogen-activated protein kinase 9 isoform X1 [K04440; EC 2.7.11.24]
* MAPK8 (120319588): mitogen-activated protein kinase 8 isoform X1 [K04440; EC 2.7.11.24]
* JAK2 (120317693): tyrosine-protein kinase JAK2 isoform X1 [K04447; EC 2.7.10.2]
* AKT1 (120312169): RAC-alpha serine/threonine-protein kinase isoform X1 [K04456; EC 2.7.11.1]
* AKT2 (120316371): RAC-beta serine/threonine-protein kinase isoform X1 [K04456; EC 2.7.11.1]
* AKT3 (120318620): RAC-gamma serine/threonine-protein kinase isoform X1 [K04456; EC 2.7.11.1]
* CHUK (120309925): inhibitor of nuclear factor kappa-B kinase subunit alpha [K04467; EC 2.7.11.10]
* STAT3 (120309722): signal transducer and activator of transcription 3 isoform X1 [K04692]
* 120304485: suppressor of cytokine signaling 3 [K04696]
* SOCS3 (120308688): suppressor of cytokine signaling 3 [K04696]
* NFKBIA (120311819): NF-kappa-B inhibitor alpha [K04734]
* RELA (120318476): transcription factor p65 isoform X1 [K04735]
* LEPR (120310003): leptin receptor [K05062]
* POMC (120309078): proopiomelanocortin [K05228]
* AGRP (120312624): agouti related protein [K05231]
* NPY (120307361): neuropeptide Y [K05232]
* LEP (120303713): leptin [K05424]
* NFKBIE (120309620): NF-kappa-B inhibitor epsilon isoform X1 [K05872]
* 120299801: platelet glycoprotein 4-like isoform X1 [K06259]
* 120299802: platelet glycoprotein 4-like [K06259]
* 120319129: platelet glycoprotein 4-like [K06259]
* IRS2 (120300362): insulin receptor substrate 2 [K07187]
* IRS4 (120310372): insulin receptor substrate 4 [K07187]
* SLC2A4 (120305699): MFS transporter, SP family, solute carrier family 2 (facilitated glucose transporter), member 4 [K07191]
* PRKAA2 (120297379): 5'-AMP-activated protein kinase catalytic subunit alpha-2 [K07198; EC 2.7.11.31]
* PRKAA1 (120302837): 5'-AMP-activated protein kinase catalytic subunit alpha-1 isoform X1 [K07198; EC 2.7.11.31]
* PRKAB2 (120300204): 5'-AMP-activated protein kinase, regulatory beta subunit [K07199]
* PRKAB1 (120303281): 5'-AMP-activated protein kinase, regulatory beta subunit [K07199]
* PRKAG1 (120300562): 5'-AMP-activated protein kinase, regulatory gamma subunit [K07200]
* PRKAG2 (120310216): 5'-AMP-activated protein kinase, regulatory gamma subunit [K07200]
* PRKAG3 (120318340): 5'-AMP-activated protein kinase, regulatory gamma subunit [K07200]
* PPARGC1A (120304875): alpha peroxisome proliferator-activated receptor gamma coactivator 1-alpha [K07202]
* MTOR (120319057): serine/threonine-protein kinase mTOR isoform X1 [K07203; EC 2.7.11.1]
* IKBKB (120318799): inhibitor of nuclear factor kappa-B kinase subunit beta [K07209; EC 2.7.11.10]
* IKBKG (120301305): NF-kappa-B essential modulator isoform X1 [K07210]
* PTPN11 (120316660): tyrosine-protein phosphatase non-receptor type 11 [K07293; EC 3.1.3.48]
* 120319137: tyrosine-protein phosphatase non-receptor type 11-like [K07293; EC 3.1.3.48]
* PPARA (120313080): peroxisome proliferator-activated receptor alpha [K07294]
* ADIPOQ (120313099): adiponectin [K07296]
* 120297605: adiponectin receptor [K07297]
* ADIPOR2 (120315163): adiponectin receptor [K07297]
* 120319701: adiponectin receptor [K07297]
* STK11 (120297051): serine/threonine-protein kinase STK11 [K07298; EC 2.7.11.1]
* SLC2A1 (120319085): MFS transporter, SP family, solute carrier family 2 (facilitated glucose transporter), member 1 [K07299]
* CAMKK2 (120316796): calcium/calmodulin-dependent protein kinase kinase 2 isoform X1 [K07359; EC 2.7.11.17]
* RXRA (120310198): retinoic acid receptor RXR-alpha isoform X1 [K08524]
* RXRB (120318391): retinoic acid receptor RXR-beta isoform X1 [K08525]
* 120299315: retinoic acid receptor RXR-gamma-like [K08526]
* APPL1 (120310100): DCC-interacting protein 13 alpha [K08733]
* CPT1A (120302604): carnitine O-palmitoyltransferase 1, liver isoform isoform X1 [K08765; EC 2.3.1.21]
* CPT1C (120317905): carnitine O-palmitoyltransferase 1, brain isoform isoform X1 [K08765; EC 2.3.1.21]
* ACSBG1 (120308167): long-chain-fatty-acid--CoA ligase ACSBG1 [K15013; EC 6.2.1.3]
* 120313393: long-chain-fatty-acid--CoA ligase ACSBG2-like isoform X1 [K15013; EC 6.2.1.3]
* 120299722: insulin receptor substrate 1 [K16172]
* IRS1 (120311443): insulin receptor substrate 1 [K16172]
* PRKCQ (120320090): protein kinase C theta type [K18052; EC 2.7.11.13]
* CPT1B (120303697): carnitine O-palmitoyltransferase 1, muscle isoform isoform X1 [K19523; EC 2.3.1.21]

The pathway described above: Adipocytokine signaling pathway - Crotalus tigris (Tiger rattlesnake)
KEGG pathway ctig04920
Class: Organismal Systems > Endocrine system
